Organism: Photorhabdus khanii NC19. Proteins placed by automatic annotation (unreviewed entries).

Sub-pathway: formate from pyruvate
Step 1 of 1: formate C-acetyltransferase (EC 2.3.1.54). Genes: PTE_03247 (W3V264)
  formate + acetyl-CoA = pyruvate + CoA [RHEA:11844]

Pathway: pyruvate fermentation (fermentation) in Photorhabdus khanii NC19.
